Exopolysaccharide biosynthesis - Streptomyces albidoflavus
KEGG pathway salb00543
Organism: Streptomyces albidoflavus (Prokaryotes > Bacteria > Actinomycetota > Streptomyces)
Derived from the reference map by orthology, which does not show that the pathway is active here.
Class: Metabolism > Glycan biosynthesis and metabolism

[Genes]
* XNR_1469: Undecaprenyl-phosphate N-acetylglucosaminyl 1-phosphate transferase [K02851; EC 2.7.8.33, 2.7.8.35]
